Complex: Predicted complex ANOS1-TSHZ3-ZFP37
Organism: Homo sapiens
Complex Portal accession: CPX-24956

Components:
- ANOS1 (Anosmin-1, UniProt P23352)
- TSHZ3 (Teashirt homolog 3, UniProt Q63HK5)
- ZFP37 (Zinc finger protein 37 homolog, UniProt Q9Y6Q3)

hu.MAP: huMAP3_05093.1
Evidence: machine learning method evidence used in automatic assertion (ECO:0008004)